Oxidoreductases: acting on CH or CH2 groups (EC 1.17) in the metabolic network rhea_GLOVI of Gloeobacter violaceus (strain ATCC 29082 / PCC 7421)

- 4-hydroxy-tetrahydrodipicolinate reductase: (2S,4S)-4-hydroxy-2,3,4,5-tetrahydrodipicolinate + NADH + H(+) <=> NAD(+) + (S)-2,3,4,5-tetrahydrodipicolinate + H2O [generic compartment 1]. Genes: dapB. EC 1.17.1.8
- 4-hydroxy-tetrahydrodipicolinate reductase: (2S,4S)-4-hydroxy-2,3,4,5-tetrahydrodipicolinate + NADPH + H(+) <=> NADP(+) + (S)-2,3,4,5-tetrahydrodipicolinate + H2O [generic compartment 1]. Genes: dapB. EC 1.17.1.8
- 4-hydroxy-3-methylbut-2-enyl diphosphate reductase: 2 oxidized [2Fe-2S]-[ferredoxin] + isopentenyl diphosphate + H2O <=> 2 reduced [2Fe-2S]-[ferredoxin] + (2E)-4-hydroxy-3-methylbut-2-enyl diphosphate [generic compartment 1]. Genes: glr3299. EC 1.17.7.4
- 4-hydroxy-3-methylbut-2-enyl diphosphate reductase: 2 oxidized [2Fe-2S]-[ferredoxin] + dimethylallyl diphosphate + H2O <=> 2 reduced [2Fe-2S]-[ferredoxin] + (2E)-4-hydroxy-3-methylbut-2-enyl diphosphate [generic compartment 1]. Genes: glr3299. EC 1.17.7.4
- (E)-4-hydroxy-3-methylbut-2-enyl-diphosphate synthase (ferredoxin): 2 oxidized [2Fe-2S]-[ferredoxin] + (2E)-4-hydroxy-3-methylbut-2-enyl diphosphate + H2O <=> 2 reduced [2Fe-2S]-[ferredoxin] + 2-C-methyl-D-erythritol 2,4-cyclic diphosphate [generic compartment 1]. Genes: gll3622. EC 1.17.7.1
- epoxyqueuosine reductase: AH2 + epoxyqueuosine(34) in tRNA <=> queuosine(34) in tRNA + A + H2O [generic compartment 1]. Genes: gll1464. EC 1.17.99.6
